Hexose metabolism in Microvirga subterranea

Class: Carbohydrate metabolism. Proteins placed by automatic annotation (unreviewed entries).

Member: aldose 1-epimerase (EC 5.1.3.3). Genes: DES45_104202 (A0A370HMP5), DES45_101871 (A0A370HWD1)
  alpha-D-glucose = beta-D-glucose [RHEA:10264]
